# Multi-process regulation > phosphatidylinositol and inositol phosphate system > biosynthesis > phosphatidylinositol kinase activities > phosphatidylinositol 3,5-bisphosphate biosynthesis scaffold protein (VAC14)

Organism: Musa acuminata
Source: MapMan bin assignment (PLAZA 5.0)

Genes assigned to this bin (3):
- Ma06_g12720
- Ma08_g31310
- Ma01_g15680

Identifier: 27.5.1.4.5
Parent bin: Multi-process regulation > phosphatidylinositol and inositol phosphate system > biosynthesis > phosphatidylinositol kinase activities
